A KEGG organism pathway
Organism: Croceicoccus naphthovorans (Prokaryotes > Bacteria > Alphaproteobacteria > Croceicoccus)
The steps and any description are KEGG's general ones. This genome's genes are matched to them by orthology.
Only part of this genome's gene assignments is listed here.

Reaction sequence 1 (genes listed for only part of it)
1) Sulfur-carrier protein => Adenylyl-[sulfur-carrier protein]. Reaction R07459.
2) Adenylyl-[sulfur-carrier protein] => Thiocarboxy-[sulfur-carrier protein]. Reaction R07461.
3) New starting compound: L-Tyrosine => Iminoglycine. Reaction R10246.
4) 1-Deoxy-D-xylulose 5-phosphate + Iminoglycine + Thiocarboxy-[sulfur-carrier protein] => 2-[(2R,5Z)-2-Carboxy-4-methylthiazol-5(2H)-ylidene]ethyl phosphate. 1-Deoxy-D-xylulose 5-phosphate + Iminoglycine + Thiocarboxy-[sulfur-carrier protein] <=> 2-[(2R,5Z)-2-Carboxy-4-methylthiazol-5(2H)-ylidene]ethyl phosphate + Sulfur-carrier protein + 2 H2O (R10247, EC 2.8.1.10). Catalysed by thiazole synthase: AB433_16115.
5) 2-[(2R,5Z)-2-Carboxy-4-methylthiazol-5(2H)-ylidene]ethyl phosphate => 2-(2-Carboxy-4-methylthiazol-5-yl)ethyl phosphate. Reaction R09977.
6) New starting compound: Aminoimidazole ribotide => 4-Amino-2-methyl-5-(phosphooxymethyl)pyrimidine. Aminoimidazole ribotide + S-Adenosyl-L-methionine <=> 4-Amino-2-methyl-5-(phosphooxymethyl)pyrimidine + 5'-Deoxyadenosine + L-Methionine + Formate + CO (R03472, EC 4.1.99.17). Catalysed by phosphomethylpyrimidine synthase: AB433_09210.
7) 4-Amino-2-methyl-5-(phosphooxymethyl)pyrimidine => 4-Amino-5-hydroxymethyl-2-methylpyrimidine diphosphate. ATP + 4-Amino-2-methyl-5-(phosphooxymethyl)pyrimidine <=> ADP + 4-Amino-5-hydroxymethyl-2-methylpyrimidine diphosphate (R04509, EC 2.7.4.7). Catalysed by hydroxymethylpyrimidine/phosphomethylpyrimidine kinase: AB433_01385.
8) 4-Amino-5-hydroxymethyl-2-methylpyrimidine diphosphate + 2-(2-Carboxy-4-methylthiazol-5-yl)ethyl phosphate => Thiamin monophosphate. 4-Amino-5-hydroxymethyl-2-methylpyrimidine diphosphate + 2-(2-Carboxy-4-methylthiazol-5-yl)ethyl phosphate <=> Thiamin monophosphate + Diphosphate + CO2 (R10712, EC 2.5.1.3). Catalysed by thiamine-phosphate pyrophosphorylase: AB433_07875.
9) Thiamin monophosphate => Thiamin diphosphate. ATP + Thiamin monophosphate <=> ADP + Thiamin diphosphate (R00617, EC 2.7.4.16). Catalysed by thiamine-monophosphate kinase: AB433_03305.

Reaction sequence 2 (genes listed for only part of it)
1) 5-(2-Hydroxyethyl)-4-methylthiazole => 4-Methyl-5-(2-phosphooxyethyl)thiazole. Reaction R04448.
2) New starting compound: 4-Amino-5-hydroxymethyl-2-methylpyrimidine => 4-Amino-2-methyl-5-(phosphooxymethyl)pyrimidine. ATP + 4-Amino-5-hydroxymethyl-2-methylpyrimidine <=> ADP + 4-Amino-2-methyl-5-(phosphooxymethyl)pyrimidine (R03471, EC 2.7.1.49). Catalysed by hydroxymethylpyrimidine/phosphomethylpyrimidine kinase: AB433_01385.
3) 4-Amino-2-methyl-5-(phosphooxymethyl)pyrimidine => 4-Amino-5-hydroxymethyl-2-methylpyrimidine diphosphate. Reaction R04509 (AB433_01385), as in step 7 of reaction sequence 1.
4) 4-Amino-5-hydroxymethyl-2-methylpyrimidine diphosphate + 4-Methyl-5-(2-phosphooxyethyl)thiazole => Thiamin monophosphate. 4-Amino-5-hydroxymethyl-2-methylpyrimidine diphosphate + 4-Methyl-5-(2-phosphooxyethyl)thiazole <=> Diphosphate + Thiamin monophosphate (R03223, EC 2.5.1.3). Catalysed by thiamine-phosphate pyrophosphorylase: AB433_07875.

Further reactions
- Thiamin diphosphate => Thiamin triphosphate. Thiamin diphosphate + ADP <=> Thiamin triphosphate + AMP (R11319, EC 2.7.4.3). Catalysed by adenylate kinase: AB433_05845.
- D-Glyceraldehyde 3-phosphate + Pyruvate => 1-Deoxy-D-xylulose 5-phosphate. Pyruvate + D-Glyceraldehyde 3-phosphate <=> 1-Deoxy-D-xylulose 5-phosphate + CO2 (R05636, EC 2.2.1.7). Catalysed by 1-deoxy-D-xylulose-5-phosphate synthase: AB433_01620.
- [Enzyme]-cysteine + L-Cysteine => [Enzyme]-S-sulfanylcysteine. [Enzyme]-cysteine + L-Cysteine <=> [Enzyme]-S-sulfanylcysteine + L-Alanine (R07460, EC 2.8.1.7). Catalysed by cysteine desulfurase: AB433_09780, AB433_09785, AB433_17415.

The pathway described above: Thiamine metabolism - Croceicoccus naphthovorans
KEGG pathway cna00730
Class: Metabolism > Metabolism of cofactors and vitamins
